Tetrahydrofolate interconversion in Natrinema saccharevitans

Class: One-carbon metabolism. Proteins placed by automatic annotation (unreviewed entries).

Member: glycine hydroxymethyltransferase (EC 2.1.2.1). Genes: glyA (A6E15_09645, A0A1S8AWZ4)
  (6R)-5,10-methylene-5,6,7,8-tetrahydrofolate + glycine + H2O = (6S)-5,6,7,8-tetrahydrofolate + L-serine [RHEA:15481]
Member: methylenetetrahydrofolate dehydrogenase (NADP(+)) (EC 1.5.1.5); methenyltetrahydrofolate cyclohydrolase (EC 3.5.4.9). Genes: folD (A6E15_09635, A0A1S8AWK0)
  (6R)-5,10-methylene-5,6,7,8-tetrahydrofolate + NADP(+) = (6R)-5,10-methenyltetrahydrofolate + NADPH [RHEA:22812]
  (6R)-5,10-methenyltetrahydrofolate + H2O = (6R)-10-formyltetrahydrofolate + H(+) [RHEA:23700]
